Organism: Solanum lycopersicum
Source: TomatoCyc table of 20230103 (computationally predicted pathway/genome database)

Reactions in order:
1. (2E,6E)-farnesyl diphosphate => (E,E)-germacrene B + diphosphate (EC 4.2.3.71)
   no enzyme is linked to this step in the database
2. (2E,6E)-farnesyl diphosphate => germacrene C + diphosphate (EC 4.2.3.60)
   enzyme: germacrene C synthase, encoded by SSTLE1
3. (2E,6E)-farnesyl diphosphate => (-)-germacrene D + diphosphate (EC 4.2.3.75)
   enzyme: germacrene D synthase, encoded by Solyc04g005110.1, Solyc06g060010.4, Solyc06g060180.3, Solyc10g161910.1, Solyc12g162370.1
4. (2E,6E)-farnesyl diphosphate => (+)-germacrene D + diphosphate (EC 4.2.3.77)
   enzyme: (+)-germacrene D synthase, encoded by Solyc07g008680.4, Solyc07g008690.3, Solyc12g006570.2
5. (2E,6E)-farnesyl diphosphate => (+)-(R)-germacrene-A + diphosphate (EC 4.2.3.23)
   no enzyme is linked to this step in the database

Genes (9): SSTLE1, Solyc04g005110, Solyc06g060010, TPS36, Solyc10g161910, Solyc12g162370, Solyc07g008680, Solyc07g008690, TPS17

The pathway described above is: germacrene biosynthesis

Identifier: PWY-5733
Synonyms: germacrene pathway
Pathway class: Sesquiterpenoid Biosynthesis
Linked pathways: germacrene A -> costunolide biosynthesis I; (2E,6E)-farnesyl diphosphate -> trans, trans-farnesyl diphosphate biosynthesis
Expected taxonomic range: Magnoliopsida
Expected taxonomic range: Magnoliopsida
References: PMID 14756770, 16839518, 9701594, 12127586, 9482865, 12031443

Summary (from the reference record of this pathway):
Germacrenes are the bitter sesquiterpene olefins produced by a number of plants as compounds that possess antifeedant, antimicrobial and insecticidal properties and they are also insect pheromones. There are 4 known types of germacrenes, germacrene A, (E,E)-germacrene B, germacrene C, (-)-germacrene D, which are unstable due to their susceptibility to proton-induced cyclization towards α-selinen and β-selinene [PMID 9701594]. Most of these compounds can exist as enantiomers. germacrene A is postulated to be an intermediate bound to sesquiterpene cyclase in biosynthesis of patchoulol, aristolochene, capsidiol and vetispiradiene. (-)-germacrene D role in insect response studies shows that, the insect neurons targetting this compound, is highly selective for it amongst a host of similar compounds and conveys the significance of compounds as biological signals to the insects. Germacrene synthases, the specific sesquiterpene synthase that cyclizes (2E,6E)-farnesyl diphosphate into germacrenes have been isolated from a number of plants including, Solidago canadensis [PMID 12127586], Solanum lycopersicum [PMID 9482865], Lactuca sativa [PMID 12031443] and others. The enantiomeric-specific synthases produce different enantiomeric products [PMID 16839518]. The biosynthesis of these compounds involves stereoselective oxidizing enzymes that might be useful as catalysts in organic syntheses [PMID 9701594]. Active site modification and mutagenesis studies show that subtle changes in the active site residues are necessary for carrying out the synthesis of enantiomeric germacrenes [PMID 12127586].
